formaldehyde assimilation II (assimilatory RuMP Cycle) in Candidatus Merdicola faecigallinarum
Subsystem of Merdicola_faecigallinarum_corn_gapFilled_adapted (ParkinsonLab/Chicken_microbiome), a genome-scale metabolic model of Candidatus Merdicola faecigallinarum. It holds 33 reactions and 4 genes.

1. ATP:D-fructose-6-phosphate 1-phosphotransferase, EC 2.7.1.11
   ATP + D-fructose-6-phosphate -> H+ + ADP + D-fructose-1,6-bisphosphate  (cytosol)
   Genes: k141_181_15660_14527

2. D-fructose-1,6-bisphosphate D-glyceraldehyde-3-phosphate-lyase (glycerone-phosphate-forming), EC 4.1.2.13, 4.1.2.7
   D-fructose-1,6-bisphosphate <-> Glycerone-phosphate + Glyceraldehyde3-phosphate  (cytosol)
   Genes: k141_191_12194_13114

3. Sedoheptulose 1,7-bisphosphate D-glyceraldehyde-3-phosphate-lyase, EC 4.1.2.13, 4.1.2.7
   Sedoheptulose 1,7-bisphosphate <-> Glycerone-phosphate + D-Erythrose4-phosphate  (cytosol)
   Genes: k141_191_12194_13114

4. D-Fructose 1-phosphate D-glyceraldehyde-3-phosphate-lyase, EC 4.1.2.13, 4.1.2.7
   D-fructose-1-phosphate <-> Glycerone-phosphate + D-Glyceraldehyde  (cytosol)
   Genes: k141_191_12194_13114

5. beta-D-fructose-1,6-bisphosphate D-glyceraldehyde-3-phosphate-lyase (glycerone-phosphate-forming), EC 4.1.2.13, 4.1.2.7
   1,6-di-O-phosphonato-beta-D-fructofuranose <-> Glycerone-phosphate + Glyceraldehyde3-phosphate  (cytosol)
   Genes: k141_191_12194_13114

6. D-Fructose 6-phosphate:D-glyceraldehyde-3-phosphate glycolaldehyde transferase, EC 2.2.1.1
   D-fructose-6-phosphate + Glyceraldehyde3-phosphate <-> D-Xylulose5-phosphate + D-Erythrose4-phosphate  (cytosol)
   Genes: k141_121_6198_7982

7. D-Ribulose-5-phosphate 3-epimerase, EC 5.1.3.1
   D-Ribulose5-phosphate <-> D-Xylulose5-phosphate  (cytosol)

8. Sedoheptulose-7-phosphate:D-glyceraldehyde-3-phosphate glycolaldehyde transferase, EC 2.2.1.1
   Glyceraldehyde3-phosphate + Sedoheptulose7-phosphate <-> ribose-5-phosphate + D-Xylulose5-phosphate  (cytosol)
   Genes: k141_121_6198_7982

9. D-ribose-5-phosphate aldose-ketose-isomerase, EC 5.3.1.6
   ribose-5-phosphate <-> D-Ribulose5-phosphate  (cytosol)

10. D-ribose-5-phosphate aldose-ketose-isomerase, EC 5.3.1.6
   alpha-D-Ribose 5-phosphate <-> D-Ribulose5-phosphate  (cytosol)

11. sedoheptulose-7-phosphate:D-glyceraldehyde-3-phosphate glycolaldehydetransferase, EC 2.2.1.1
   ribose-5-phosphate + Aminofructose 6-phosphate <-> Sedoheptulose7-phosphate + Iminoerythrose 4-phosphate  (cytosol)
   Genes: k141_121_6198_7982

12. ATP:Sedoheptulose 7-phosphate 1-phosphotransferase, EC 2.7.1.11
   ATP + Sedoheptulose7-phosphate -> H+ + ADP + Sedoheptulose 1,7-bisphosphate  (cytosol)
   Genes: k141_181_15660_14527

13. CTP:Sedoheptulose 7-phosphate 1-phosphotransferase, EC 2.7.1.11
   CTP + Sedoheptulose7-phosphate -> H+ + CDP + Sedoheptulose 1,7-bisphosphate  (cytosol)
   Genes: k141_181_15660_14527

14. UTP:Sedoheptulose 7-phosphate 1-phosphotransferase, EC 2.7.1.11
   UTP + Sedoheptulose7-phosphate -> H+ + UDP + Sedoheptulose 1,7-bisphosphate  (cytosol)
   Genes: k141_181_15660_14527

15. ITP:Sedoheptulose 7-phosphate 1-phosphotransferase, EC 2.7.1.11
   ITP + Sedoheptulose7-phosphate -> H+ + IDP + Sedoheptulose 1,7-bisphosphate  (cytosol)
   Genes: k141_181_15660_14527

16. D-Sedoheptulose-7-phosphate:thiamin diphosphate glycolaldehydetransferase, EC 2.2.1.1
   Sedoheptulose7-phosphate + TPP <-> ribose-5-phosphate + 2-(1,2-Dihydroxyethyl)-TPP  (cytosol)
   Genes: k141_121_6198_7982

17. D-xylulose-5-phosphate:thiamin diphosphate glycolaldehydetransferase, EC 2.2.1.1
   D-Xylulose5-phosphate + TPP <-> Glyceraldehyde3-phosphate + 2-(1,2-Dihydroxyethyl)-TPP  (cytosol)
   Genes: k141_121_6198_7982

18. Sedoheptulose-7-phosphate:D-glyceraldehyde-3-phosphate glycolaldehyde transferase, EC 2.2.1.1
   Glyceraldehyde3-phosphate + Sedoheptulose7-phosphate <-> D-Xylulose5-phosphate + alpha-D-Ribose 5-phosphate  (cytosol)
   Genes: k141_121_6198_7982

19. beta-D-Fructose 6-phosphate:D-glyceraldehyde-3-phosphate glycolaldehyde transferase, EC 2.2.1.1
   Glyceraldehyde3-phosphate + 6-O-phosphonato-beta-D-fructofuranose <-> D-Xylulose5-phosphate + D-Erythrose4-phosphate  (cytosol)
   Genes: k141_121_6198_7982

20. sedoheptulose-7-phosphate:D-glyceraldehyde-3-phosphate glycolaldehydetransferase, EC 2.2.1.1
   Aminofructose 6-phosphate + alpha-D-Ribose 5-phosphate <-> Sedoheptulose7-phosphate + Iminoerythrose 4-phosphate  (cytosol)
   Genes: k141_121_6198_7982

21. D-Sedoheptulose-7-phosphate:thiamin diphosphate glycolaldehydetransferase, EC 2.2.1.1
   Sedoheptulose7-phosphate + TPP <-> 2-(1,2-Dihydroxyethyl)-TPP + alpha-D-Ribose 5-phosphate  (cytosol)
   Genes: k141_121_6198_7982

22. CTP:D-fructose-6-phosphate 1-phosphotransferase, EC 2.7.1.11
   CTP + D-fructose-6-phosphate -> H+ + CDP + D-fructose-1,6-bisphosphate  (cytosol)
   Genes: k141_181_15660_14527

23. UTP:D-fructose-6-phosphate 1-phosphotransferase, EC 2.7.1.11
   UTP + D-fructose-6-phosphate -> H+ + UDP + D-fructose-1,6-bisphosphate  (cytosol)
   Genes: k141_181_15660_14527

24. ITP:D-fructose-6-phosphate 1-phosphotransferase, EC 2.7.1.11
   ITP + D-fructose-6-phosphate -> H+ + IDP + D-fructose-1,6-bisphosphate  (cytosol)
   Genes: k141_181_15660_14527

25. ATP:D-tagatose-6-phosphate 1-phosphotransferase, EC 2.7.1.11
   ATP + D-Tagatose 6-phosphate -> H+ + ADP + D-Tagatose 1,6-biphosphate  (cytosol)
   Genes: k141_181_15660_14527 or k141_220_8818_9732

26. CTP:D-Tagatose 6-phosphate 1-phosphotransferase, EC 2.7.1.11
   CTP + D-Tagatose 6-phosphate -> H+ + CDP + D-Tagatose 1,6-biphosphate  (cytosol)
   Genes: k141_181_15660_14527

27. UTP:D-Tagatose 6-phosphate 1-phosphotransferase, EC 2.7.1.11
   UTP + D-Tagatose 6-phosphate -> H+ + UDP + D-Tagatose 1,6-biphosphate  (cytosol)
   Genes: k141_181_15660_14527

28. ITP:D-Tagatose 6-phosphate 1-phosphotransferase, EC 2.7.1.11
   ITP + D-Tagatose 6-phosphate -> H+ + IDP + D-Tagatose 1,6-biphosphate  (cytosol)
   Genes: k141_181_15660_14527

29. CTP:D-fructose-6-phosphate 1-phosphotransferase, EC 2.7.1.11
   CTP + 6-O-phosphonato-beta-D-fructofuranose -> H+ + CDP + 1,6-di-O-phosphonato-beta-D-fructofuranose  (cytosol)
   Genes: k141_181_15660_14527

30. UTP:D-fructose-6-phosphate 1-phosphotransferase, EC 2.7.1.11
   UTP + 6-O-phosphonato-beta-D-fructofuranose -> H+ + UDP + 1,6-di-O-phosphonato-beta-D-fructofuranose  (cytosol)
   Genes: k141_181_15660_14527

31. ITP:D-fructose-6-phosphate 1-phosphotransferase, EC 2.7.1.11
   ITP + 6-O-phosphonato-beta-D-fructofuranose -> H+ + IDP + 1,6-di-O-phosphonato-beta-D-fructofuranose  (cytosol)
   Genes: k141_181_15660_14527

32. ATP:D-fructose-6-phosphate 1-phosphotransferase, EC 2.7.1.11
   ATP + 6-O-phosphonato-beta-D-fructofuranose -> H+ + ADP + 1,6-di-O-phosphonato-beta-D-fructofuranose  (cytosol)
   Genes: k141_181_15660_14527

33. Ribulose Phosphate 3 Epimerase, EC 5.1.3.1
   L-ribulose-5-phosphate <-> L-Xylulose 5-phosphate  (cytosol)

Genes: k141_181_15660_14527, k141_121_6198_7982, k141_191_12194_13114, k141_220_8818_9732